Glycolysis in Pseudomonas baltica

Class: Carbohydrate degradation. Proteins placed by automatic annotation (unreviewed entries).

Sub-pathway: D-glyceraldehyde 3-phosphate and glycerone phosphate from D-glucose
Step 2 of 4: glucose-6-phosphate isomerase (EC 5.3.1.9). Genes: pgi (H7993_19480, A0A7X1G8S1)
  alpha-D-glucose 6-phosphate = beta-D-fructose 6-phosphate [RHEA:11816]
Step 4 of 4: fructose-bisphosphate aldolase (EC 4.1.2.13). Genes: fba (H7993_14180, A0A7X1G6W6)
  beta-D-fructose 1,6-bisphosphate = D-glyceraldehyde 3-phosphate + dihydroxyacetone phosphate [RHEA:14729]

Sub-pathway: D-glyceraldehyde 3-phosphate from glycerone phosphate
Step 1 of 1: triose-phosphate isomerase (EC 5.3.1.1). Genes: tpiA (H7993_19555, A0A7X1KV71)
  D-glyceraldehyde 3-phosphate = dihydroxyacetone phosphate [RHEA:18585]

Sub-pathway: pyruvate from D-glyceraldehyde 3-phosphate
Step 2 of 5: phosphoglycerate kinase (EC 2.7.2.3). Genes: pgk (H7993_14160, A0A7X1G6S2)
  (2R)-3-phosphoglycerate + ATP = (2R)-3-phospho-glyceroyl phosphate + ADP [RHEA:14801]
Step 3 of 5: phosphoglycerate mutase (2,3-diphosphoglycerate-dependent) (EC 5.4.2.11); phosphoglycerate mutase (2,3-diphosphoglycerate-independent) (EC 5.4.2.12). Genes: gpmI (H7993_15525, A0A7X1G789)
  (2R)-2-phosphoglycerate = (2R)-3-phosphoglycerate [RHEA:15901]
Step 4 of 5: phosphopyruvate hydratase (EC 4.2.1.11). Genes: eno (H7993_09880, A0A7X1G6P2), eno (H7993_20495, A0A7X1KVC9)
  (2R)-2-phosphoglycerate = phosphoenolpyruvate + H2O [RHEA:10164]
Step 5 of 5: pyruvate kinase (EC 2.7.1.40). Genes: pyk (H7993_07680, A0A7X1G5V0)
  pyruvate + ATP = phosphoenolpyruvate + ADP + H(+) [RHEA:18157]
